SNARE interactions in vesicular transport - Alternaria alternata
KEGG pathway aalt04130
Organism: Alternaria alternata (Eukaryotes > Fungi > Ascomycetes > Dothideomycetes)
Genes are placed on KEGG's reference pathway by orthology. The organism may not use every step.
Class: Genetic Information Processing > Folding, sorting and degradation

Interactions and regulation (reference wiring, genes placed by orthology)
- CC77DRAFT_1024882 [VAMP4] activates CC77DRAFT_1015900 [STX1B_2_3]/CC77DRAFT_941286 [STX1B_2_3].
- CC77DRAFT_1024882 [VAMP4] activates the complex of CC77DRAFT_25326 [STX16] + CC77DRAFT_1029513 [TLG1] + CC77DRAFT_331497 [VTI1].
- CC77DRAFT_1058310 [YKT6] activates the complex of CC77DRAFT_331497 [VTI1] + CC77DRAFT_975933 [STX8]/CC77DRAFT_1025634 [VAM7].
- CC77DRAFT_1042694 [BET1] activates the complex of CC77DRAFT_1001860 [SEC22] + CC77DRAFT_1009824 [GOSR2] + CC77DRAFT_925062 [STX5].
- CC77DRAFT_1001860 [SEC22] activates the complex of CC77DRAFT_809370 [SEC20] + CC77DRAFT_1058348 [STX18].

Genes
- CC77DRAFT_1015900: t-SNARE [K08486]
- CC77DRAFT_941286: t-SNARE [K08486]
- CC77DRAFT_25326: t-SNARE affecting a late Golgi compartment protein 2 [K08489]
- CC77DRAFT_925062: syntaxin-5 [K08490]
- CC77DRAFT_1058348: snare protein syntaxin-like protein 18/UFE1 [K08492]
- CC77DRAFT_331497: V-snare-domain-containing protein [K08493]
- CC77DRAFT_932526: V-snare-domain-containing protein [K08495]
- CC77DRAFT_1009824: protein transport protein BOS1 [K08496]
- CC77DRAFT_809370: Sec20 domain-containing protein [K08497]
- CC77DRAFT_1029513: hypothetical protein [K08499]
- CC77DRAFT_975933: SNARE complex subunit [K08501]
- CC77DRAFT_1025634: hypothetical protein [K08502]
- CC77DRAFT_1042694: hypothetical protein [K08504]
- CC77DRAFT_1024882: synaptobrevin [K08513]
- CC77DRAFT_935955: vesicle-associated membrane protein-like protein [K08515]
- CC77DRAFT_1058310: snare-like protein [K08516]
- CC77DRAFT_1001860: snare-like protein [K08517]
